dhurrin biosynthesis

Organism: Panicum hallii
Source: PhalliiCyc enzyme list, placed on PMN pathways by enzyme name (computationally predicted pathway/genome database)

Steps:
1. L-tyrosine + dioxygen + a reduced [NADPH-hemoprotein reductase] => N-hydroxy-L-tyrosine + H2O + an oxidized [NADPH-hemoprotein reductase] + H+ (EC 1.14.13.41; TYROSINE-N-MONOOXYGENASE-RXN)
   enzyme: tyrosine N-monooxygenase, encoded by Pahal.4G106600, Pahal.9G180400, Pahal.9G180500, Pahal.4G179200
2. N-hydroxy-L-tyrosine + dioxygen + a reduced [NADPH-hemoprotein reductase] => N,N-dihydroxy-L-tyrosine + an oxidized [NADPH-hemoprotein reductase] + H2O (EC 1.14.13.41; RXN-7748)
   enzyme: tyrosine N-monooxygenase, encoded by Pahal.4G106600, Pahal.9G180400, Pahal.9G180500, Pahal.4G179200
3. H+ + N,N-dihydroxy-L-tyrosine => (E)-4-hydroxyphenylacetaldehyde oxime + CO2 + H2O (EC 1.14.13.41; RXN-7749)
   no enzyme is linked to this step in the database
4. (E)-4-hydroxyphenylacetaldehyde oxime => (Z)-[(4-hydroxyphenyl)acetaldehyde oxime] (RXN-18144)
   no enzyme is linked to this step in the database
5. (Z)-[(4-hydroxyphenyl)acetaldehyde oxime] => 4-hydroxyphenylacetonitrile + H2O (RXN-12240)
   no enzyme is linked to this step in the database
6. 4-hydroxyphenylacetonitrile + dioxygen + a reduced [NADPH-hemoprotein reductase] => (S)-4-hydroxymandelonitrile + H2O + an oxidized [NADPH-hemoprotein reductase] (EC 1.14.13.42; 1.14.13.42-RXN)
   enzyme: hydroxyphenylacetonitrile 2-monooxygenase, encoded by Pahal.2G237200, Pahal.9G010600, Pahal.9G010700, Pahal.9G010901, Pahal.4G106700, Pahal.1G236800
7. UDP-α-D-glucose + (S)-4-hydroxymandelonitrile => H+ + UDP + dhurrin (EC 2.4.1.85; RXN-743)
   enzyme: UDP-glucose:p-hydroxymandelonitrile-O-glucosyltransferase, encoded by Pahal.7G172200, Pahal.6G047200, Pahal.2G102000, Pahal.6G066700, Pahal.9G082000, Pahal.4G258200

Genes (16): Pahal.4G106600, Pahal.9G180400, Pahal.9G180500, Pahal.4G179200, Pahal.2G237200, Pahal.9G010600, Pahal.9G010700, Pahal.9G010901, Pahal.4G106700, Pahal.1G236800, Pahal.7G172200, Pahal.6G047200, Pahal.2G102000, Pahal.6G066700, Pahal.9G082000, Pahal.4G258200

Identifier: PWY-861
Pathway class: Cyanogenic Glucoside Biosynthesis
Evidence in the reference record: computational

Summary (from the reference record of this pathway):
Dhurrin is a cyanogenic glucoside produced by seedlings of Sorghum bicolor. It functions as a plant defense compound. [PMID 11312134, 10585420]
